MapMan bin: Cell cycle organisation > organelle division > plastid division > dynamin-like protein (ARC5)
Species: Musa acuminata
Database: MapMan bin assignment (PLAZA 5.0)
Identifier: 13.6.1.3
Parent bin: Cell cycle organisation > organelle division > plastid division

Genes assigned to this bin (1):
- Ma10_g16090
